Protein biosynthesis > organelle machinery
Zoysia japonica ssp. nagirizaki, MapMan bin assignment (PLAZA 5.0)

Identifier: 17.7
Parent bin: Protein biosynthesis
Child terms with annotated genes: Protein biosynthesis > organelle machinery > mitochondrial ribosome (55); Protein biosynthesis > organelle machinery > plastidial ribosome (63); Protein biosynthesis > organelle machinery > translation initiation (2); Protein biosynthesis > organelle machinery > translation elongation (11); Protein biosynthesis > organelle machinery > translation termination (5); Protein biosynthesis > organelle machinery > peptide deformylation (2)

Protein biosynthesis > organelle machinery > mitochondrial ribosome (55):
- Zjn_sc00086.1.g01720.1.sm.mkhc
- Zjn_sc00096.1.g02340.1.am.mkhc
- Zjn_sc00155.1.g00210.1.am.mkhc
- Zjn_sc00010.1.g00380.1.sm.mkhc
- Zjn_sc00043.1.g04130.1.am.mkhc
- Zjn_sc00014.1.g08220.1.sm.mkhc
- Zjn_sc00001.1.g11110.1.am.mk
- Zjn_sc00013.1.g03840.1.cf.mkhc
- Zjn_sc00045.1.g02100.1.am.mk
- Zjn_sc00003.1.g04230.1.am.mk
- Zjn_sc00012.1.g02230.1.sm.mk
- Zjn_sc00042.1.g00080.1.am.mkhc
- Zjn_sc00113.1.g00650.1.am.mk
- Zjn_sc00014.1.g03270.1.sm.mkhc
- Zjn_sc00141.1.g00370.1.sm.mkhc
- Zjn_sc00035.1.g00200.1.sm.mkhc
- Zjn_sc00001.1.g01070.1.sm.mkhc
- Zjn_sc00179.1.g00150.1.am.mk
- Zjn_sc00017.1.g07580.1.sm.mkhc
- Zjn_sc00105.1.g00850.1.sm.mk
- Zjn_sc00092.1.g01340.1.sm.mkhc
- Zjn_sc00005.1.g08150.1.sm.mkhc
- Zjn_sc00001.1.g07660.1.am.mkhc
- Zjn_sc00044.1.g01240.1.cf.mkhc
- Zjn_sc00031.1.g00190.1.sm.mk
- Zjn_sc00008.1.g08930.1.am.mkhc
- Zjn_sc00016.1.g05550.1.sm.mk
- Zjn_sc00018.1.g01340.1.sm.mkhc
- Zjn_sc00028.1.g04390.1.am.mk
- Zjn_sc00078.1.g00920.1.am.mk
- Zjn_sc00028.1.g02990.1.am.mkhc
- Zjn_sc00141.1.g00990.1.sm.mkhc
- Zjn_sc00086.1.g02360.1.am.mk
- Zjn_sc00026.1.g00920.1.am.mk
- Zjn_sc00018.1.g00210.1.sm.mkhc
- Zjn_sc00002.1.g05640.1.sm.mk
- Zjn_sc00045.1.g01340.1.am.mk
- Zjn_sc00031.1.g00940.1.sm.mkhc
- Zjn_sc00127.1.g00680.1.sm.mkhc
- Zjn_sc00005.1.g02630.1.sm.mkhc
- Zjn_sc00014.1.g01400.1.sm.mkhc
- Zjn_sc00043.1.g01610.1.sm.mkhc
- Zjn_sc00020.1.g03580.1.cf.mkhc
- Zjn_sc00013.1.g01450.1.sm.mkhc
- Zjn_sc00220.1.g00060.1.am.mk
- Zjn_sc00043.1.g00990.1.sm.mkhc
- Zjn_sc00184.1.g00140.1.am.mkhc
- Zjn_sc00040.1.g02200.1.am.mk
- Zjn_sc00001.1.g04300.1.sm.mkhc
- Zjn_sc00157.1.g00040.1.sm.mkhc
- Zjn_sc00044.1.g02360.1.sm.mk
- Zjn_sc00013.1.g08090.1.sm.mkhc
- Zjn_sc00031.1.g00200.1.sm.mk
- Zjn_sc00044.1.g04560.1.sm.mkhc
- Zjn_sc00105.1.g01050.1.sm.mkhc

Protein biosynthesis > organelle machinery > plastidial ribosome (63):
Zjn_sc00014.1.g01400.1.sm.mkhc, Zjn_sc00009.1.g02260.1.sm.mkhc, Zjn_sc00003.1.g02350.1.sm.mkhc, Zjn_sc00002.1.g03510.1.sm.mkhc, Zjn_sc00003.1.g05600.1.sm.mk, Zjn_sc00003.1.g14180.1.sm.mkhc, Zjn_sc00016.1.g06750.1.am.mk, Zjn_sc00029.1.g01070.1.am.mk, Zjn_sc00016.1.g05550.1.sm.mk, Zjn_sc00009.1.g09230.1.sm.mk, Zjn_sc00072.1.g00850.1.am.mk, Zjn_sc00011.1.g03340.1.sm.mkhc, Zjn_sc00008.1.g02270.1.sm.mkhc, Zjn_sc00036.1.g01380.1.am.mk, Zjn_sc00133.1.g00710.1.sm.mkhc, Zjn_sc00179.1.g00150.1.am.mk, Zjn_sc00068.1.g01310.1.sm.mkhc, Zjn_sc00027.1.g01400.1.am.mk, Zjn_sc00002.1.g11600.1.sm.mkhc, Zjn_sc00013.1.g01450.1.sm.mkhc, Zjn_sc00002.1.g07030.1.sm.mk, Zjn_sc00186.1.g00180.1.am.mk, Zjn_sc00003.1.g04230.1.am.mk, Zjn_sc00008.1.g04100.1.am.mk, Zjn_sc00037.1.g04830.1.am.mk,
Zjn_sc00014.1.g09780.1.am.mk, Zjn_sc00002.1.g16220.1.am.mk, Zjn_sc00003.1.g07920.1.am.mkhc, Zjn_sc00058.1.g00780.1.sm.mkhc, Zjn_sc00003.1.g14390.1.sm.mkhc, Zjn_sc00029.1.g05940.1.am.mkhc, Zjn_sc00029.1.g02090.1.am.mkhc, Zjn_sc00043.1.g03040.1.am.mk, Zjn_sc00003.1.g00430.1.sm.mkhc, Zjn_sc00007.1.g04300.1.am.mkhc, Zjn_sc00138.1.g00460.1.sm.mkhc, Zjn_sc00086.1.g02360.1.am.mk, Zjn_sc00045.1.g02100.1.am.mk, Zjn_sc05585.1.g00010.1.am.mk, Zjn_sc00007.1.g00490.1.sm.mkhc, Zjn_sc00025.1.g00720.1.sm.mkhc, Zjn_sc00026.1.g02240.1.sm.mkhc, Zjn_sc00002.1.g05640.1.sm.mk, Zjn_sc00004.1.g14290.1.sm.mk, Zjn_sc00017.1.g00560.1.sm.mkhc, Zjn_sc00067.1.g02580.1.sm.mkhc, Zjn_sc00013.1.g05500.1.sm.mk, Zjn_sc00026.1.g04040.1.sm.mkhc, Zjn_sc00147.1.g00900.1.sm.mk, Zjn_sc00013.1.g09760.1.sm.mk,
Zjn_sc00003.1.g09360.1.sm.mkhc, Zjn_sc00012.1.g04950.1.sm.mkhc, Zjn_sc00091.1.g00240.1.sm.mkhc, Zjn_sc00069.1.g00400.1.sm.mkhc, Zjn_sc00035.1.g00580.1.sm.mkhc, Zjn_sc00090.1.g01080.1.sm.mkhc, Zjn_sc00013.1.g09140.1.sm.mkhc, Zjn_sc00014.1.g10440.1.am.mkhc, Zjn_sc00005.1.g00630.1.am.mk, Zjn_sc00002.1.g01200.1.sm.mkhc, Zjn_sc00022.1.g00810.1.am.mkhc, Zjn_sc00034.1.g02660.1.sm.mkhc, Zjn_sc00045.1.g04400.1.am.mkhc

Protein biosynthesis > organelle machinery > translation initiation (2):
- Zjn_sc00006.1.g02480.1.sm.mkhc
- Zjn_sc00051.1.g00820.1.sm.mkhc

Protein biosynthesis > organelle machinery > translation elongation (11):
Zjn_sc00004.1.g05670.1.sm.mkhc Zjn_sc00013.1.g10130.1.sm.mkhc Zjn_sc00014.1.g07770.1.am.mkhc Zjn_sc00014.1.g10110.1.am.mkhc Zjn_sc00017.1.g01630.1.sm.mk Zjn_sc00028.1.g03910.1.sm.mkhc Zjn_sc00037.1.g02550.1.sm.mk Zjn_sc00038.1.g01650.1.am.mkhc Zjn_sc00041.1.g00510.1.sm.mkhc Zjn_sc00056.1.g03520.1.sm.mkhc Zjn_sc00099.1.g00400.1.sm.mkhc

Protein biosynthesis > organelle machinery > translation termination (5):
Zjn_sc00001.1.g06260.1.sm.mkhc, Zjn_sc00001.1.g07530.1.sm.mk, Zjn_sc00008.1.g11920.1.sm.mkhc, Zjn_sc00056.1.g00990.1.am.mkhc, Zjn_sc00062.1.g00150.1.sm.mkhc

Protein biosynthesis > organelle machinery > peptide deformylation (2):
Zjn_sc00104.1.g00870.1.sm.mkhc, Zjn_sc00133.1.g00840.1.am.mkhc
